ALDH3B2: predicted functional interactions
Reactome functional interaction network. Organism: Homo sapiens.

- ALDH3B2 has a predicted functional interaction (classifier score) with ALDH3B1 (0.96).